Purine nucleoside salvage in Flavobacterium terrae

Class: Purine metabolism. Proteins placed by automatic annotation (unreviewed entries).

Other members. Genes: SAMN05444363_1301 (A0A1M6D8B2)
